One subsystem of EMBL GEMs Myroides guanonis DSM 26542, a genome-scale metabolic model of Myroides guanonis DSM 26542: 3 reactions and 3 genes.
The model file names no subsystems; reactions are grouped by the subsystem or pathway that their identifiers have in BiGG, VMH, KEGG or MetaCyc, so a group may be only a fragment of its pathway.

reaction | equation | compartment | EC | gene rule | PMID
Acetyl-CoA synthetase | Acetate + ATP + CoA => Acetyl-CoA + AMP + Diphosphate | cytosol | 6.2.1.1 | WP_090678850.1 | -
Succinyl-CoA:acetate CoA transferase | Acetate + Succinyl-CoA <=> Acetyl-CoA + Succinate | cytosol | 2.8.3.18 | WP_090680137.1 | -
(S)-Malate:(acceptor) oxidoreductase | FAD + L-Malate => FADH2 + Oxaloacetate | cytosol | 1.1.5.4 | WP_090678938.1 | -

Genes: WP_090678850.1, WP_090678938.1, WP_090680137.1

Subsystem: Pyruvate metabolism